Organism: Oryza sativa Kitaake
Source: MapMan bin assignment (PLAZA 5.0)

Subunit alpha (4):
OsKitaake01g291800, OsKitaake01g465600, OsKitaake03g018900, OsKitaake05g140500

Subunit beta (3):
OsKitaake03g009200, OsKitaake03g416300, OsKitaake10g135600

MapMan bin: Protein homeostasis > protein quality control > ribosome-associated chaperone activities > NAC chaperone heterodimer
Identifier: 19.1.2.1
Parent bin: Protein homeostasis > protein quality control > ribosome-associated chaperone activities
Child terms with annotated genes: Protein homeostasis > protein quality control > ribosome-associated chaperone activities > NAC chaperone heterodimer > subunit alpha (4); Protein homeostasis > protein quality control > ribosome-associated chaperone activities > NAC chaperone heterodimer > subunit beta (3)
